Valine, leucine and isoleucine biosynthesis - Yersinia massiliensis
KEGG pathway yma00290
Organism: Yersinia massiliensis (Prokaryotes > Bacteria > Enterobacteria > Yersinia)
Projected from a reference pathway through KEGG orthologs, so not all of it need apply to this organism.
Class: Metabolism > Amino acid metabolism

## Valine/isoleucine biosynthesis, pyruvate => valine / 2-oxobutanoate => isoleucine (module M00019, complete in this genome)
1) Pyruvate => (S)-2-Acetolactate. (S)-2-Acetolactate + CO2 <=> 2 Pyruvate (R00226, EC 2.2.1.6). Catalysed by acetolactate synthase I/II/III large subunit: DA391_18720, DA391_20645, DA391_22105; acetolactate synthase I/III small subunit: DA391_18715; acetolactate synthase II small subunit: DA391_22100.
2) (S)-2-Acetolactate <=> 3-Hydroxy-3-methyl-2-oxobutanoic acid (R05071, EC 1.1.1.86). Catalysed by ketol-acid reductoisomerase: DA391_22070.
3) 3-Hydroxy-3-methyl-2-oxobutanoic acid <=> (R)-2,3-Dihydroxy-3-methylbutanoate. (R)-2,3-Dihydroxy-3-methylbutanoate + NADP+ <=> 3-Hydroxy-3-methyl-2-oxobutanoic acid + NADPH + H+ (R04440, EC 1.1.1.86). Catalysed by ketol-acid reductoisomerase: DA391_22070.
Alternative to steps 2-3: (S)-2-Acetolactate => (R)-2,3-Dihydroxy-3-methylbutanoate. (R)-2,3-Dihydroxy-3-methylbutanoate + NADP+ <=> (S)-2-Acetolactate + NADPH + H+ (R04439, EC 1.1.1.86). Catalysed by ketol-acid reductoisomerase: DA391_22070.
4) (R)-2,3-Dihydroxy-3-methylbutanoate => 3-Methyl-2-oxobutanoic acid. (R)-2,3-Dihydroxy-3-methylbutanoate <=> 3-Methyl-2-oxobutanoic acid + H2O (R04441, EC 4.2.1.9). Catalysed by dihydroxy-acid dehydratase: DA391_22090.
5) 3-Methyl-2-oxobutanoic acid => L-Valine. L-Valine + 2-Oxoglutarate <=> 3-Methyl-2-oxobutanoic acid + L-Glutamate (R01214, EC 2.6.1.42). Catalysed by branched-chain amino acid aminotransferase: DA391_22095.
6) New starting compound: 2-Oxobutanoate => (S)-2-Aceto-2-hydroxybutanoate. Pyruvate + 2-Oxobutanoate <=> (S)-2-Aceto-2-hydroxybutanoate + CO2 (R08648, EC 2.2.1.6). Catalysed by acetolactate synthase I/II/III large subunit: DA391_18720, DA391_20645, DA391_22105; acetolactate synthase I/III small subunit: DA391_18715; acetolactate synthase II small subunit: DA391_22100.
7) (S)-2-Aceto-2-hydroxybutanoate <=> (R)-3-Hydroxy-3-methyl-2-oxopentanoate (R05069, EC 1.1.1.86). Catalysed by ketol-acid reductoisomerase: DA391_22070.
8) (R)-3-Hydroxy-3-methyl-2-oxopentanoate <=> (R)-2,3-Dihydroxy-3-methylpentanoate. (R)-2,3-Dihydroxy-3-methylpentanoate + NADP+ <=> (R)-3-Hydroxy-3-methyl-2-oxopentanoate + NADPH + H+ (R05068, EC 1.1.1.86). Catalysed by ketol-acid reductoisomerase: DA391_22070.
9) (R)-2,3-Dihydroxy-3-methylpentanoate => (S)-3-Methyl-2-oxopentanoic acid. (R)-2,3-Dihydroxy-3-methylpentanoate <=> (S)-3-Methyl-2-oxopentanoic acid + H2O (R05070, EC 4.2.1.9). Catalysed by dihydroxy-acid dehydratase: DA391_22090.
10) (S)-3-Methyl-2-oxopentanoic acid => L-Isoleucine. L-Isoleucine + 2-Oxoglutarate <=> (S)-3-Methyl-2-oxopentanoic acid + L-Glutamate (R02199, EC 2.6.1.42). Catalysed by branched-chain amino acid aminotransferase: DA391_22095.

## Leucine biosynthesis, 2-oxoisovalerate => 2-oxoisocaproate (module M00432, complete in this genome)
1) 3-Methyl-2-oxobutanoic acid + Acetyl-CoA => alpha-Isopropylmalate. alpha-Isopropylmalate + CoA <=> Acetyl-CoA + 3-Methyl-2-oxobutanoic acid + H2O (R01213, EC 2.3.3.13). Catalysed by 2-isopropylmalate synthase: DA391_18740.
2) alpha-Isopropylmalate <=> (2R,3S)-3-Isopropylmalate. alpha-Isopropylmalate <=> 2-Isopropylmaleate + H2O (R03968, EC 4.2.1.33). Catalysed by 3-isopropylmalate/(R)-2-methylmalate dehydratase large subunit: leuC (DA391_18750); 3-isopropylmalate/(R)-2-methylmalate dehydratase small subunit: leuD (DA391_18755). Then: (2R,3S)-3-Isopropylmalate <=> 2-Isopropylmaleate + H2O (R04001, EC 4.2.1.33). Catalysed by 3-isopropylmalate/(R)-2-methylmalate dehydratase large subunit: leuC; 3-isopropylmalate/(R)-2-methylmalate dehydratase small subunit: leuD.
3) (2R,3S)-3-Isopropylmalate => 4-Methyl-2-oxopentanoate. (2R,3S)-3-Isopropylmalate + NAD+ <=> (2S)-2-Isopropyl-3-oxosuccinate + NADH + H+ (R04426, EC 1.1.1.85). Catalysed by 3-isopropylmalate dehydrogenase: leuB (DA391_18745). Then: 4-Methyl-2-oxopentanoate + CO2 <=> (2S)-2-Isopropyl-3-oxosuccinate (R01652). Non-enzymatic.

## Isoleucine biosynthesis, pyruvate => 2-oxobutanoate (module M00535, partly present)
1) Pyruvate => (R)-2-Methylmalate. Reaction R07399. No gene is listed for this step.
2) (R)-2-Methylmalate => 2-Methylmaleate. (R)-2-Methylmalate <=> 2-Methylmaleate + H2O (R03896, EC 4.2.1.35). Catalysed by 3-isopropylmalate/(R)-2-methylmalate dehydratase large subunit: leuC; 3-isopropylmalate/(R)-2-methylmalate dehydratase small subunit: leuD.
3) 2-Methylmaleate => D-erythro-3-Methylmalate. 2-Methylmaleate + H2O <=> D-erythro-3-Methylmalate (R03898, EC 4.2.1.35). Catalysed by 3-isopropylmalate/(R)-2-methylmalate dehydratase large subunit: leuC; 3-isopropylmalate/(R)-2-methylmalate dehydratase small subunit: leuD.
4) D-erythro-3-Methylmalate => 2-Oxobutanoate. 2-Oxobutanoate + CO2 + NADH + H+ <=> D-erythro-3-Methylmalate + NAD+ (R00994, EC 1.1.1.85). Catalysed by 3-isopropylmalate dehydrogenase: leuB.

## Further reactions
L-Threonine => 2-Oxobutanoate. L-Threonine <=> 2-Oxobutanoate + Ammonia (R00996, EC 4.3.1.19). Catalysed by threonine dehydratase: DA391_00040, ilvA (DA391_22085).
3-Methyl-2-oxobutanoic acid <=> L-Valine. L-Valine + Pyruvate <=> 3-Methyl-2-oxobutanoic acid + L-Alanine (R01215, EC 2.6.1.66). Catalysed by valine--pyruvate aminotransferase: DA391_00075; alanine-synthesizing transaminase: DA391_15340.
L-Leucine <=> 4-Methyl-2-oxopentanoate. L-Leucine + 2-Oxoglutarate <=> 4-Methyl-2-oxopentanoate + L-Glutamate (R01090, EC 2.6.1.42). Catalysed by branched-chain amino acid aminotransferase: DA391_22095.

## Modules complete in this genome
Valine/isoleucine biosynthesis, pyruvate => valine / 2-oxobutanoate => isoleucine (M00019)
Isoleucine biosynthesis, threonine => 2-oxobutanoate => isoleucine (M00570)
Leucine biosynthesis, 2-oxoisovalerate => 2-oxoisocaproate (M00432)
